Organism: Brassica rapa
Source: MapMan bin assignment (PLAZA 5.0)

Genes assigned to this bin (6):
BraA10t43496Z, BraA09t36897Z, BraA08t34037Z, BraA09t41302Z, BraA02t05964Z, BraA01t02795Z

MapMan bin: Protein biosynthesis > ribosome biogenesis > large ribosomal subunit (LSU) > LSU proteome > component RPL31
Identifier: 17.1.2.1.32
Parent bin: Protein biosynthesis > ribosome biogenesis > large ribosomal subunit (LSU) > LSU proteome
